Glycerophospholipid metabolism in Fodinibius salinus

Class: Membrane lipid metabolism. Proteins placed by automatic annotation (unreviewed entries).

Member: glycerol-3-phosphate dehydrogenase [NAD(P)(+)] (EC 1.1.1.94); glycerol-3-phosphate dehydrogenase (NAD(+)) (EC 1.1.1.8). Genes: gpsA (LX73_1591, A0A5D3YLS7)
  sn-glycerol 3-phosphate + NAD(+) = dihydroxyacetone phosphate + NADH + H(+) [RHEA:11092]
  sn-glycerol 3-phosphate + NADP(+) = dihydroxyacetone phosphate + NADPH + H(+) [RHEA:11096]
